Organism: Paenibacillus elgii. Proteins placed by automatic annotation (unreviewed entries).

Sub-pathway: IMP from hypoxanthine
Step 1 of 1: hypoxanthine phosphoribosyltransferase (EC 2.4.2.8). Genes: AV654_31950 (A0A163UMM3)
  IMP + diphosphate = hypoxanthine + 5-phospho-alpha-D-ribose 1-diphosphate [RHEA:17973]
  GMP + diphosphate = guanine + 5-phospho-alpha-D-ribose 1-diphosphate [RHEA:25424]

Pathway: IMP biosynthesis via salvage pathway (purine metabolism) in Paenibacillus elgii.
